Cellular respiration > oxidative phosphorylation > cytochrome c oxidase complex > core components > component COX5c
Chara braunii, MapMan bin assignment (PLAZA 5.0)

Identifier: 2.4.5.1.5
Parent bin: Cellular respiration > oxidative phosphorylation > cytochrome c oxidase complex > core components

Genes assigned to this bin (1):
- CBR_g30759
